Quorum sensing - Cryobacterium sp. LW097
KEGG pathway cry02024
Organism: Cryobacterium sp. LW097 (Prokaryotes > Bacteria > Actinomycetota > Cryobacterium)
Genes are placed on KEGG's reference pathway by orthology. The organism may not use every step.
Class: Cellular Processes > Cellular community - prokaryotes

## Interactions and regulation (reference wiring, genes placed by orthology)
- B7495_00140 [luxS] is linked to R-THMF (relation type not given).

## Genes
- B7495_00140: S-ribosylhomocysteine lyase [K07173; EC 4.4.1.21]
- B7495_08965: anthranilate synthase component I [K01657; EC 4.1.3.27]
- B7495_07635: 3-deoxy-7-phosphoheptulonate synthase class II [K01626; EC 2.5.1.54]
- B7495_17425: DNA-binding response regulator [K07667]
- B7495_06995: glutamate decarboxylase [K01580; EC 4.1.1.15]
- B7495_11665: ABC transporter substrate-binding protein [K02055]
- B7495_11655: ABC transporter permease [K02053]
- B7495_11660: ABC transporter permease [K02054]
- B7495_11650: spermidine/putrescine ABC transporter ATP-binding protein [K02052]
- B7495_14070: amino acid ABC transporter substrate-binding protein [K01999]
- B7495_14050: branched-chain amino acid ABC transporter permease [K01997]
- B7495_14055: branched-chain amino acid ABC transporter permease [K01998]
- B7495_14060: ABC transporter ATP-binding protein [K01995]
- B7495_14065: ABC transporter ATP-binding protein [K01996]
- B7495_04200: fibronectin-like protein [K20276]
- B7495_06540: long-chain fatty acid--CoA ligase [K01897; EC 6.2.1.3]
- B7495_07620: long-chain fatty acid--CoA ligase [K01897; EC 6.2.1.3]
- B7495_16590: long-chain fatty acid--CoA ligase [K01897; EC 6.2.1.3]
- ribD (B7495_02790): riboflavin biosynthesis protein RibD [K11752; EC 3.5.4.26, 1.1.1.193]
- B7495_05040: ABC transporter substrate-binding protein [K15580]
- B7495_05045: ABC transporter permease [K15581]
- B7495_05050: peptide ABC transporter permease [K15582]
- B7495_05055: ABC transporter ATP-binding protein [K10823, K15583]
- B7495_01780: ABC transporter substrate-binding protein [K02035]
- B7495_08085: peptide ABC transporter substrate-binding protein [K02035]
- B7495_09660: peptide ABC transporter substrate-binding protein [K02035]
- B7495_12695: hypothetical protein [K02035]
- B7495_15465: peptide ABC transporter substrate-binding protein [K02035]
- B7495_01775: ABC transporter permease [K02033]
- B7495_08090: peptide ABC transporter permease [K02033]
- B7495_09665: ABC transporter permease [K02033]
- B7495_12710: ABC transporter permease [K02033]
- B7495_15460: peptide ABC transporter permease [K02033]
- B7495_08095: peptide ABC transporter permease [K02034]
- B7495_09670: peptide ABC transporter permease [K02034]
- B7495_12705: hypothetical protein [K02034]
- B7495_15455: peptide ABC transporter permease [K02034]
- B7495_01795: peptide ABC transporter ATP-binding protein [K02031]
- B7495_08100: glutathione ABC transporter ATP-binding protein [K02031]
- B7495_09675: ABC transporter ATP-binding protein [K02031]
- B7495_12700: ABC transporter ATP-binding protein [K02031]
- B7495_15450: glutathione ABC transporter ATP-binding protein [K02031]
- B7495_14805: preprotein translocase YidC [K03217]
- B7495_17815: membrane protein insertase YidC [K03217]
- B7495_01435: preprotein translocase subunit SecE [K03073]
- B7495_08830: preprotein translocase subunit SecG [K03075]
- B7495_14270: preprotein translocase subunit SecY [K03076]
- yajC (B7495_09230): preprotein translocase subunit YajC [K03210]
- B7495_03320: preprotein translocase subunit SecA [K03070; EC 7.4.2.8]
- B7495_10285: signal recognition particle-docking protein FtsY [K03110]
- B7495_10265: signal recognition particle protein [K03106; EC 3.6.5.4]
